Pathway: Glycosylphosphatidylinositol (GPI)-anchor biosynthesis - Cinclus cinclus (white-throated dipper)
KEGG pathway ccic00563
Organism: Cinclus cinclus (white-throated dipper) (Eukaryotes > Animals > Birds > Passeriformes)
Derived from the reference map by orthology, which does not show that the pathway is active here.
Only part of this genome's gene assignments is listed here.
Class: Metabolism > Glycan biosynthesis and metabolism

[GPI-anchor remodeling (module M00983, complete in this genome)]
(1) C22970 => C22971. C22970 + H2O <=> C22971 + Hexadecanoic acid (R13398, EC 3.-.-.-). Catalysed by GPI inositol-deacylase: PGAP1 (134047082).
(2) C22971 => C22963. C22971 + H2O <=> C22963 + Ethanolamine phosphate (R13399, EC 3.1.-.-). Catalysed by ethanolamine phosphate phosphodiesterase: MPPE1 (134041355).
(3) C22963 => C22964. C22963 + H2O <=> C22964 + Unsaturated fatty acid (R13394, EC 3.1.1.-). Catalysed by post-GPI attachment to proteins factor 3: PGAP3 (134053346).
(4) C22964 => C22965. C22964 + Stearoyl-CoA <=> C22965 + CoA (R13396, EC 2.3.1.-). Catalysed by post-GPI attachment to proteins factor 2: PGAP2 (134058153).

[GPI-anchor biosynthesis, core oligosaccharide (module M00065, partly present)]
(1) 1-Phosphatidyl-D-myo-inositol => (GlcNAc)1 (Ino-P)1. UDP-N-acetyl-D-glucosamine + 1-Phosphatidyl-D-myo-inositol <=> UDP + G00143 (R05916, EC 2.4.1.198). Catalysed by phosphatidylinositol N-acetylglucosaminyltransferase subunit A: PIGA (134058056); phosphatidylinositol N-acetylglucosaminyltransferase subunit H: PIGH (134045381); phosphatidylinositol N-acetylglucosaminyltransferase subunit C: PIGC (134046877); phosphatidylinositol N-acetylglucosaminyltransferase subunit Q: PIGQ (134050281); phosphatidylinositol N-acetylglucosaminyltransferase subunit P: PIGP (134058133); dolichol phosphate-mannose biosynthesis regulatory protein: DPM2 (134051634); phosphatidylinositol N-acetylglucosaminyltransferase subunit Y: PIGY (134044582).
(2) (GlcNAc)1 (Ino-P)1 => (GlcN)1 (Ino-P)1. G00143 + H2O <=> G00144 + Acetate (R05917, EC 3.5.1.89). Catalysed by N-acetylglucosaminylphosphatidylinositol deacetylase: PIGL (134052631).
(3) (GlcN)1 (Ino-P)1 => (GlcN)1 (Ino(acyl)-P)1. Reaction R05918.
(4) (GlcN)1 (Ino(acyl)-P)1 => (GlcN)1 (Ino(acyl)-P)1 (Man)1. Dolichyl phosphate D-mannose + G00145 <=> Dolichyl phosphate + G00146 (R05919, EC 2.4.1.-). Catalysed by GPI mannosyltransferase 1 subunit M: PIGM (134041896); GPI mannosyltransferase 1 subunit X: PIGX (134047853).
(5) (GlcN)1 (Ino(acyl)-P)1 (Man)1 <=> (GlcN)1 (Ino(acyl)-P)1 (Man)2. G00146 + Dolichyl phosphate D-mannose <=> G13128 + Dolichyl phosphate (R12350, EC 2.4.1.-). Catalysed by GPI mannosyltransferase 2: PIGV (134053778).
(6) (GlcN)1 (Ino(acyl)-P)1 (Man)2 <=> (GlcN)1 (Ino(acyl)-P)1 (Man)2 (EtN)1 (P)1. G13128 + Phosphatidylethanolamine <=> G00148 + 1,2-Diacyl-sn-glycerol (R12351, EC 2.7.-.-). Catalysed by GPI ethanolamine phosphate transferase 1: PIGN (134047399).
(7) (GlcN)1 (Ino(acyl)-P)1 (Man)2 (EtN)1 (P)1 => (GlcN)1 (Ino(acyl)-P)1 (Man)3 (EtN)1 (P)1. Dolichyl phosphate D-mannose + G00148 <=> Dolichyl phosphate + G00149 (R05922, EC 2.4.1.-). Catalysed by GPI mannosyltransferase 3: PIGB (134049360).
(8) (GlcN)1 (Ino(acyl)-P)1 (Man)3 (EtN)1 (P)1 => (GlcN)1 (Ino(acyl)-P)1 (Man)3 (EtN)2 (P)2. Phosphatidylethanolamine + G00149 <=> 1,2-Diacyl-sn-glycerol + G13044 (R08107, EC 2.7.-.-). Catalysed by GPI ethanolamine phosphate transferase 2/3 subunit F: PIGF (134042667); GPI ethanolamine phosphate transferase 3 subunit O: PIGO (134056254).
(9) (GlcN)1 (Ino(acyl)-P)1 (Man)3 (EtN)2 (P)2 => (GlcN)1 (Ino(acyl)-P)1 (Man)3 (EtN)3 (P)3. Phosphatidylethanolamine + G13044 <=> 1,2-Diacyl-sn-glycerol + G13152 (R12702, EC 2.7.-.-). Catalysed by GPI ethanolamine phosphate transferase 2/3 subunit F: PIGF; ethanolamine phosphate transferase 2 subunit G: PIGG (134056516).

[Further reactions]
* (GlcN)1 (Ino-P)1 => 6-(alpha-D-glucosaminyl)-1D-myo-inositol. G00144 + H2O <=> 6-(alpha-D-glucosaminyl)-1D-myo-inositol + Phosphatidate (R06623, EC 3.1.4.50). Catalysed by glycosylphosphatidylinositol phospholipase D: GPLD1 (134047484).
* Dolichyl phosphate D-mannose + (GlcN)1 (Ino(acyl)-P)1 (Man)3 (EtN)1 (P)1 => (GlcN)1 (Ino(acyl)-P)1 (Man)4 (EtN)1 (P)1. Dolichyl phosphate D-mannose + G00149 <=> Dolichyl phosphate + G00140 (R07129, EC 2.4.1.-). Catalysed by GPI mannosyltransferase 4: PIGZ (134047976).
* (GlcN)1 (Ino(acyl)-P)1 (Man)4 (EtN)1 (P)1 + Phosphatidylethanolamine => (GlcN)1 (Ino(acyl)-P)1 (Man)4 (EtN)2 (P)2. Phosphatidylethanolamine + G00140 <=> 1,2-Diacyl-sn-glycerol + G00141 (R05923, EC 2.7.-.-). Catalysed by GPI ethanolamine phosphate transferase 2/3 subunit F: PIGF; GPI ethanolamine phosphate transferase 3 subunit O: PIGO.
* (GlcN)1 (Ino(acyl)-P)1 (Man)4 (EtN)2 (P)2 + Phosphatidylethanolamine => (GlcN)1 (Ino(acyl)-P)1 (Man)4 (EtN)3 (P)3. Phosphatidylethanolamine + G00141 <=> 1,2-Diacyl-sn-glycerol + G00151 (R05924, EC 2.7.-.-). Catalysed by GPI ethanolamine phosphate transferase 2/3 subunit F: PIGF; ethanolamine phosphate transferase 2 subunit G: PIGG.
* C22972 => Hexadecanoic acid + C22966. C22972 + H2O <=> C22966 + Hexadecanoic acid (R12687, EC 3.-.-.-). Catalysed by GPI inositol-deacylase: PGAP1.
* C22966 => C22967. C22966 + H2O <=> C22967 + Unsaturated fatty acid (R13395, EC 3.1.1.-). Catalysed by post-GPI attachment to proteins factor 3: PGAP3.
* (GlcN)1 (Man)3 (EtN)2 (P)2 (protein)1 (Ino-P)1 => (GalNAc)1 (GlcN)1 (Man)3 (EtN)2 (P)2 (protein)1 (Ino-P)1. UDP-N-acetyl-D-galactosamine + G13046 <=> UDP + G13350 (R13390). Catalysed by post-GPI attachment to proteins factor 4: 134056153.

[Other genes on the map]
* PIGK (134047008): GPI-anchor transamidase subunit K [K05290]
* PIGS (134052710): GPI-anchor transamidase subunit S [K05291]
* PIGT (134051356): GPI-anchor transamidase subunit T [K05292]
* PIGU (134051222): GPI-anchor transamidase subunit U [K05293]

[Modules complete in this genome]
* GPI-anchor remodeling (M00983)
